MapMan bin: Photosynthesis > photophosphorylation > chlororespiration > NADH dehydrogenase-like (NDH) complex > membrane subcomplex M > component NdhA
Species: Glycine max
Database: MapMan bin assignment (MapMan store resource 533)
Identifier: 1.1.8.1.1.1
Parent bin: Photosynthesis > photophosphorylation > chlororespiration > NADH dehydrogenase-like (NDH) complex > membrane subcomplex M

Genes assigned to this bin (1):
- ndhA (NADH dehydrogenase subunit 1)
